# Protein modification > phosphorylation > TKL protein kinase superfamily > LRR-VI protein kinase families > protein kinase (LRR-VI-2)

Organism: Punica granatum
Source: MapMan bin assignment (PLAZA 5.0)

Genes assigned to this bin (4):
PGR031G3444, PGR142G2926, PGR102G2235, PGR042G1799

Identifier: 18.4.1.6.2
Parent bin: Protein modification > phosphorylation > TKL protein kinase superfamily > LRR-VI protein kinase families
